Organism: Methanosarcina lacustris Z-7289. Proteins placed by automatic annotation (unreviewed entries).

Sub-pathway: (S)-tetrahydrodipicolinate from L-aspartate
Step 1 of 4: aspartate kinase (EC 2.7.2.4). Genes: MSLAZ_3188 (A0A0E3S5M2)
  L-aspartate + ATP = 4-phospho-L-aspartate + ADP [RHEA:23776]
Step 2 of 4: aspartate-semialdehyde dehydrogenase (EC 1.2.1.11). Genes: asd (MSLAZ_0185, A0A0E3S0H0)
  L-aspartate 4-semialdehyde + phosphate + NADP(+) = 4-phospho-L-aspartate + NADPH + H(+) [RHEA:24284]
Step 3 of 4: 4-hydroxy-tetrahydrodipicolinate synthase (EC 4.3.3.7). Genes: dapA (MSLAZ_3036, A0A0E3S9K2)
  L-aspartate 4-semialdehyde + pyruvate = (2S,4S)-4-hydroxy-2,3,4,5-tetrahydrodipicolinate + H2O + H(+) [RHEA:34171]
Step 4 of 4: 4-hydroxy-tetrahydrodipicolinate reductase (EC 1.17.1.8). Genes: dapB (MSLAZ_3037, A0A0E3SAM5)
  (S)-2,3,4,5-tetrahydrodipicolinate + NADP(+) + H2O = (2S,4S)-4-hydroxy-2,3,4,5-tetrahydrodipicolinate + NADPH + H(+) [RHEA:35331]
  (S)-2,3,4,5-tetrahydrodipicolinate + NAD(+) + H2O = (2S,4S)-4-hydroxy-2,3,4,5-tetrahydrodipicolinate + NADH + H(+) [RHEA:35323]

Sub-pathway: L-lysine from DL-2,6-diaminopimelate
Step 1 of 1: diaminopimelate decarboxylase (EC 4.1.1.20). Genes: lysA (MSLAZ_0386, A0A0E3S3G5)
  meso-2,6-diaminopimelate + H(+) = L-lysine + CO2 [RHEA:15101]

Pathway: L-lysine biosynthesis via DAP pathway (amino-acid biosynthesis) in Methanosarcina lacustris Z-7289.
